Pathway: Integrated stress response (ISR) signaling pathway - Pantoea sp. At-9b
KEGG pathway pao04156
Organism: Pantoea sp. At-9b (Prokaryotes > Bacteria > Enterobacteria > Pantoea)
Projected from a reference pathway through KEGG orthologs, so not all of it need apply to this organism.
Class: Cellular Processes > Cell growth and death

[Genes]
- Pat9b_0981: Heat shock protein Hsp90-like protein [K04079]
- Pat9b_R0022: tRNA-Met [K14230]
- Pat9b_R0039: tRNA-Met [K14230]
- Pat9b_R0043: tRNA-Met [K14230]
- Pat9b_R0080: tRNA-Met [K14230]
- Pat9b_R0081: tRNA-Met [K14230]
- Pat9b_R0084: tRNA-Met [K14230]
- Pat9b_0616: chaperone protein DnaK [K04043]
- Pat9b_0438: chaperonin GroEL [K04077; EC 5.6.1.7]
- Pat9b_2338: ChaC family protein [K07232; EC 4.3.2.7]
